Organism: Davidia involucrata
Source: MapMan bin assignment (PLAZA 5.0)

Genes assigned to this bin (7):
Dinv44045, Dinv44113, Dinv34545, Dinv40282, Dinv39685, Dinv34754, Dinv43605

MapMan bin: Cell cycle organisation > cell cycle control > cyclin-dependent regulation > cyclin activities > cyclin (CYCP)
Identifier: 13.1.1.1.7
Parent bin: Cell cycle organisation > cell cycle control > cyclin-dependent regulation > cyclin activities
